One subsystem of EMBL GEMs Erythrobacter atlanticus s21 N3, a genome-scale metabolic model of Erythrobacter atlanticus s21 N3: 24 reactions and 2 genes.
The model file names no subsystems; reactions are grouped by the subsystem or pathway that their identifiers have in BiGG, VMH, KEGG or MetaCyc, so a group may be only a fragment of its pathway.

1. 3 Hydroxyacyl ACPCoA Transacylase
   (R)-3-Hydroxydecanoyl-[acyl-carrier protein] + Coenzyme A <=> Acyl carrier protein + (R)-Hydroxydecanoyl-CoA  (cytosol)

2. 3 Hydroxyacyl ACPCoA Transacylase
   (R)-3-Hydroxydodecanoyl-[acyl-carrier protein] + Coenzyme A <=> Acyl carrier protein + (R)-3-Hydroxydodecanoyl-CoA  (cytosol)

3. 3 Hydroxyacyl ACPCoA Transacylase
   (R)-3-Hydroxytetradecanoyl-[acyl-carrier protein] + Coenzyme A <=> Acyl carrier protein + (R)-3-hydroxytetradecanoyl-coa  (cytosol)

4. 3 Hydroxyacyl ACPCoA Transacylase
   (R)-3-Hydroxyhexanoyl-[acyl-carrier protein] + Coenzyme A <=> Acyl carrier protein + (R)-Hydroxyhexanoyl-CoA  (cytosol)

5. 3 Hydroxyacyl ACPCoA Transacylase
   (R)-3-Hydroxyoctanoyl-[acyl-carrier protein] + Coenzyme A <=> Acyl carrier protein + (R)-Hydroxyoctanoyl-CoA  (cytosol)

6. PHAPC80
   (R)-Hydroxyoctanoyl-CoA + Medium-chain length Polyhydroxyalkanoate growing. => Coenzyme A + C8:0-Medium-chain length Polyhydroxyalkanoate.  (cytosol)
   Genes: WP_082863877.1

7. DPHAPC80
   Coenzyme A + C8:0-Medium-chain length Polyhydroxyalkanoate. => (R)-Hydroxyoctanoyl-CoA + Medium-chain length Polyhydroxyalkanoate growing.  (cytosol)

8. 3R  3 Hydroxyacyl CoANADP oxidoreductase, EC 1.1.1.36
   3-Oxooctanoyl-CoA + H+ + Nicotinamide adenine dinucleotide phosphate - reduced <=> Nicotinamide adenine dinucleotide phosphate + (R)-Hydroxyoctanoyl-CoA  (cytosol)
   Genes: WP_048885483.1

9. PHAPC100
   (R)-Hydroxydecanoyl-CoA + Medium-chain length Polyhydroxyalkanoate growing. => Coenzyme A + C10:0-Medium-chain length Polyhydroxyalkanoate.  (cytosol)
   Genes: WP_082863877.1

10. DPHAPC100
   Coenzyme A + C10:0-Medium-chain length Polyhydroxyalkanoate. => (R)-Hydroxydecanoyl-CoA + Medium-chain length Polyhydroxyalkanoate growing.  (cytosol)

11. 3R  3 Hydroxyacyl CoANADP oxidoreductase, EC 1.1.1.36
   3-Oxodecanoyl-CoA + H+ + Nicotinamide adenine dinucleotide phosphate - reduced <=> Nicotinamide adenine dinucleotide phosphate + (R)-Hydroxydecanoyl-CoA  (cytosol)
   Genes: WP_048885483.1

12. PHAPC120
   (R)-3-Hydroxydodecanoyl-CoA + Medium-chain length Polyhydroxyalkanoate growing. => Coenzyme A + C12:0-Medium-chain length Polyhydroxyalkanoate.  (cytosol)
   Genes: WP_082863877.1

13. DPHAPC120
   Coenzyme A + C12:0-Medium-chain length Polyhydroxyalkanoate. => (R)-3-Hydroxydodecanoyl-CoA + Medium-chain length Polyhydroxyalkanoate growing.  (cytosol)

14. R  Hydroxyacyl CoANADP oxidoreductase
   3-Oxododecanoyl-CoA + H+ + Nicotinamide adenine dinucleotide phosphate - reduced <=> Nicotinamide adenine dinucleotide phosphate + (R)-3-Hydroxydodecanoyl-CoA  (cytosol)
   Genes: WP_048885483.1

15. PHAPC121
   (R)-Hydroxydodecanoyl-5-en-CoA + Medium-chain length Polyhydroxyalkanoate growing. => Coenzyme A + C12:1-Medium-chain length Polyhydroxyalkanoate.  (cytosol)
   Genes: WP_082863877.1

16. DPHAPC121
   Coenzyme A + C12:1-Medium-chain length Polyhydroxyalkanoate. => (R)-Hydroxydodecanoyl-5-en-CoA + Medium-chain length Polyhydroxyalkanoate growing.  (cytosol)

17. PHAPC140
   (R)-3-hydroxytetradecanoyl-coa + Medium-chain length Polyhydroxyalkanoate growing. => Coenzyme A + C14:0-Medium-chain length Polyhydroxyalkanoate.  (cytosol)
   Genes: WP_082863877.1

18. DPHAPC140
   Coenzyme A + C14:0-Medium-chain length Polyhydroxyalkanoate. => (R)-3-hydroxytetradecanoyl-coa + Medium-chain length Polyhydroxyalkanoate growing.  (cytosol)

19. 3R  3 Hydroxyacyl CoANADP oxidoreductase, EC 1.1.1.36
   3-Oxotetradecanoyl-CoA + H+ + Nicotinamide adenine dinucleotide phosphate - reduced <=> Nicotinamide adenine dinucleotide phosphate + (R)-3-hydroxytetradecanoyl-coa  (cytosol)
   Genes: WP_048885483.1

20. PHAPC141
   (R)-3-hydroxy-cis-myristol-7-eoyl-CoA + Medium-chain length Polyhydroxyalkanoate growing. => Coenzyme A + C14:1-Medium-chain length Polyhydroxyalkanoate.  (cytosol)
   Genes: WP_082863877.1

21. DPHAPC141
   Coenzyme A + C14:1-Medium-chain length Polyhydroxyalkanoate. => (R)-3-hydroxy-cis-myristol-7-eoyl-CoA + Medium-chain length Polyhydroxyalkanoate growing.  (cytosol)

22. PHAPC60
   (R)-Hydroxyhexanoyl-CoA + Medium-chain length Polyhydroxyalkanoate growing. => Coenzyme A + C6:0-Medium-chain length Polyhydroxyalkanoate  (cytosol)
   Genes: WP_082863877.1

23. DPHAPC60
   Coenzyme A + C6:0-Medium-chain length Polyhydroxyalkanoate => (R)-Hydroxyhexanoyl-CoA + Medium-chain length Polyhydroxyalkanoate growing.  (cytosol)

24. 3R  3 Hydroxyacyl CoANADP oxidoreductase, EC 1.1.1.36
   3-Oxohexanoyl-CoA + H+ + Nicotinamide adenine dinucleotide phosphate - reduced <=> Nicotinamide adenine dinucleotide phosphate + (R)-Hydroxyhexanoyl-CoA  (cytosol)
   Genes: WP_048885483.1

Genes: WP_082863877.1, WP_048885483.1

Subsystem: PHAs Metabolism